Nucleotide metabolism > purines > ribonucleotide (RN) anabolism
Elaeis guineensis, MapMan bin assignment (PLAZA 5.0)

Identifier: 6.1.1
Parent bin: Nucleotide metabolism > purines
Child terms with annotated genes: Nucleotide metabolism > purines > ribonucleotide (RN) anabolism > phosphoribosyldiphosphate 5-amidotransferase (2); Nucleotide metabolism > purines > ribonucleotide (RN) anabolism > adenylosuccinate synthase (2); Nucleotide metabolism > purines > ribonucleotide (RN) anabolism > glycinamide RN synthetase (GARS) (2); Nucleotide metabolism > purines > ribonucleotide (RN) anabolism > glycinamide RN transformylase (1); Nucleotide metabolism > purines > ribonucleotide (RN) anabolism > formylglycinamidine RN synthase (2); Nucleotide metabolism > purines > ribonucleotide (RN) anabolism > aminoimidazole RN synthase (1); Nucleotide metabolism > purines > ribonucleotide (RN) anabolism > aminoimidazole RN carboxylase (1); Nucleotide metabolism > purines > ribonucleotide (RN) anabolism > N-succinyl 5-aminoimidazole-4-carboxamide RN synthase (1); Nucleotide metabolism > purines > ribonucleotide (RN) anabolism > adenylosuccinate lyase (1); Nucleotide metabolism > purines > ribonucleotide (RN) anabolism > bifunctional 5-aminoimidazole-4-carboxamide RN transformylase and IMP cyclohydrolase (1)

Nucleotide metabolism > purines > ribonucleotide (RN) anabolism > phosphoribosyldiphosphate 5-amidotransferase (2):
- p5.00_sc01502_p0001
- p5.00_sc00051_p0002

Nucleotide metabolism > purines > ribonucleotide (RN) anabolism > adenylosuccinate synthase (2):
- p5.00_sc00354_p0005
- p5.00_sc00635_p0002

Nucleotide metabolism > purines > ribonucleotide (RN) anabolism > glycinamide RN synthetase (GARS) (2):
- p5.00_sc00045_p0041
- p5.00_sc00263_p0005

Nucleotide metabolism > purines > ribonucleotide (RN) anabolism > glycinamide RN transformylase (1):
p5.00_sc00063_p0075

Nucleotide metabolism > purines > ribonucleotide (RN) anabolism > formylglycinamidine RN synthase (2):
p5.00_sc00060_p0028, p5.00_sc00034_p0091

Nucleotide metabolism > purines > ribonucleotide (RN) anabolism > aminoimidazole RN synthase (1):
- p5.00_sc00025_p0069

Nucleotide metabolism > purines > ribonucleotide (RN) anabolism > aminoimidazole RN carboxylase (1):
p5.00_sc00001_p0155

Nucleotide metabolism > purines > ribonucleotide (RN) anabolism > N-succinyl 5-aminoimidazole-4-carboxamide RN synthase (1):
p5.00_sc00068_p0086

Nucleotide metabolism > purines > ribonucleotide (RN) anabolism > adenylosuccinate lyase (1):
- p5.00_sc00007_p0231

Nucleotide metabolism > purines > ribonucleotide (RN) anabolism > bifunctional 5-aminoimidazole-4-carboxamide RN transformylase and IMP cyclohydrolase (1):
- p5.00_sc00042_p0120
